Pathway: surfactant homeostasis pathway
Species: Chlorocebus sabaeus
Database: Rat Genome Database Pathway Ontology annotations
Description: The processes and pathways involved in maintaining steady-state levels of surfactants, surface-active agents that reduce the surface tension of liquids.
Identifier: PW:0000423
Parent terms: is a homeostasis pathway
Child terms with annotated genes: altered surfactant homeostasis pathway (1)
Evidence codes: ISO sequence orthology

Genes annotated directly (2):
- ABCA3 (ATP binding cassette subfamily A member 3): ISO PMID:15985750
- SFTPD (surfactant protein D): ISO PMID:10666121
